# Cellular respiration > oxidative phosphorylation > alternative NAD(P)H dehydrogenase activities > mitochondrial uncoupling protein (PUMP)

Organism: Carpinus fangiana
Source: MapMan bin assignment (PLAZA 5.0)

Genes assigned to this bin (2):
- Cfa011631
- Cfa017264

Identifier: 2.4.2.3
Parent bin: Cellular respiration > oxidative phosphorylation > alternative NAD(P)H dehydrogenase activities
